Protein lipoylation via exogenous pathway in Alteribacillus iranensis

Class: Protein modification. Proteins placed by automatic annotation (unreviewed entries).

Sub-pathway: protein N(6)-(lipoyl)lysine from lipoate
Step 1 of 2: lipoate--protein ligase (EC 6.3.1.20). Genes: SAMN05192532_11040 (A0A1I2FC56)
  L-lysyl-[lipoyl-carrier protein] + (R)-lipoate + ATP = N(6)-[(R)-lipoyl]-L-lysyl-[lipoyl-carrier protein] + AMP + diphosphate + H(+) [RHEA:49288]
